# Photosynthesis > photophosphorylation > photosystem II > photosynthetic acclimation > regulatory phosphorylation > phosphatase (PPH1/TAP38)

Organism: Lotus japonicus
Source: MapMan bin assignment (MapMan store resource 543)

Genes assigned to this bin (1):
- lotjagi1g1v0288300

Identifier: 1.1.1.5.1.3
Parent bin: Photosynthesis > photophosphorylation > photosystem II > photosynthetic acclimation > regulatory phosphorylation
